Organism: Solanum tuberosum
Source: MapMan bin assignment (PLAZA 5.0)

Genes assigned to this bin (10):
- LOC102580730 (WUSCHEL-related homeobox 11-like)
- PGSC0003DMG400025358
- LOC102588188 (protein WUSCHEL)
- LOC102596944 (WUSCHEL-related homeobox 8)
- PGSC0003DMG400006609
- LOC102589361 (WUSCHEL-related homeobox 4)
- LOC102598012 (WUSCHEL-related homeobox 1)
- LOC102585727 (WUSCHEL-related homeobox 2)
- PGSC0003DMG400010725
- LOC102586682 (WUSCHEL-related homeobox 5)

MapMan bin: RNA biosynthesis > transcriptional regulation > Homeobox  transcription factor superfamily > transcription factor (WOX)
Identifier: 15.5.3.6
Parent bin: RNA biosynthesis > transcriptional regulation > Homeobox  transcription factor superfamily
